CRISPR-Cas system in Clavibacter michiganensis sub sepedonicus ATCC 33113

Genome GCF_000069225.1 (Actinomycetota); 1 of 46 orthologous groups present.

- Csa3, CRISPR-associated protein Csa3, CARF domain (COG3415): CMS_RS01335 (WP_012297740.1, 320 aa), CMS_RS01615 (WP_012297784.1, 320 aa), CMS_RS02145 (WP_012297887.1, 320 aa), CMS_RS04550 (WP_012298324.1, 320 aa), CMS_RS05285 (WP_012298460.1, 320 aa), CMS_RS05400 (WP_012298486.1, 320 aa), CMS_RS06895 (WP_012298772.1, 320 aa), CMS_RS07520 (WP_012298890.1, 320 aa), CMS_RS08880 (WP_012299137.1, 320 aa), CMS_RS11385 (WP_012299590.1, 320 aa), CMS_RS11500 (WP_012299614.1, 320 aa), CMS_RS11640 (WP_012299638.1, 320 aa), CMS_RS14440 (WP_012300148.1, 320 aa), CMS_RS14780 (WP_012300217.1, 320 aa)
Not found in this genome: Cas3 (COG1203), Csm5 (COG1332), Cmr4 (COG1336), Csm3 (COG1337), Cas2 (COG1343), Cas10 (COG1353), Cmr1 (COG1367), Csm2 (COG1421), Cas4 (COG1468), Csx1 (COG1517), Cas1 (COG1518), Csm4 (COG1567), Cas6 (COG1583), Cmr6 (COG1604), Cas5 (COG1688), Cmr3 (COG1769), Cas7 (COG1857), Cas3 (COG2254), Cmr5 (COG3337), Cas9 (COG3513), Cas7 (COG3649), Csm6 (COG4006), Cas4 (COG4343), Cas6a (COG5551), Cas10d (COG5930), Cas12a (COG5931), Cas3f (COG5932), Cas5f (COG5933), Cas6e (COG5934), Cas6f (COG5935), Cas7f (COG5936), Cas8a4 (COG5937), Cas8b1 (COG5938), Cas8b2 (COG5939), Cas8b3 (COG5940), Cas8c (COG5941), Cas8e (COG5942), Cas8f (COG5943), Cas8g1 (COG5944), Csb1gr7 (COG5945), Csb5gr5 (COG5946), Csc1gr5 (COG5947), Csc2gr7 (COG5948), Cse2gr11 (COG5949), Csx10gr5 (COG5950)
